One subsystem of EMBL GEMs Entomoplasma melaleucae ATCC 49191, a genome-scale metabolic model of Entomoplasma melaleucae ATCC 49191: 5 reactions and 3 genes.
The model file names no subsystems; reactions are grouped by the subsystem or pathway that their identifiers have in BiGG, VMH, KEGG or MetaCyc, so a group may be only a fragment of its pathway.

1. Alanyl aminopeptidase (cys-gly), EC 3.4.13.18
   Cys-Gly + H2O => L-Cysteine + Glycine  (cytosol)
   Genes: WP_028123990.1 or WP_028123991.1

2. Cysteine desulfurase
   L-Cysteine => L-Alanine + Sulfur  (cytosol)

3. 3',5'-bisphosphate nucleotidase, EC 3.1.3.7
   H2O + Adenosine 3',5'-bisphosphate => AMP + Phosphate  (cytosol)

4. Sulfate adenyltransferase, EC 2.7.7.4
   ATP + GTP + H2O + Sulfate => Adenosine 5'-phosphosulfate + GDP + Phosphate + Diphosphate  (cytosol)
   Genes: WP_028124553.1

5. Adenylyl-sulfate kinase, EC 2.7.1.25
   Adenosine 5'-phosphosulfate + ATP => ADP + H+ + 3'-Phosphoadenylyl sulfate  (cytosol)

Genes: WP_028123990.1, WP_028123991.1, WP_028124553.1

Subsystem: Cysteine Metabolism